Organism: Enterococcus canis. Proteins placed by automatic annotation (unreviewed entries).

Member: D-alanine--D-alanine ligase (EC 6.3.2.4). Genes: ddl (RU97_GL002091, A0A1L8RE40), ddl (RU97_GL001397, A0A1L8RG76)
  2 D-alanine + ATP = D-alanyl-D-alanine + ADP + phosphate + H(+) [RHEA:11224]
Member: UDP-N-acetylmuramate dehydrogenase (EC 1.3.1.98). Genes: murB (RU97_GL002021, A0A1L8RFW7)
  UDP-N-acetyl-alpha-D-muramate + NADP(+) = UDP-N-acetyl-3-O-(1-carboxyvinyl)-alpha-D-glucosamine + NADPH + H(+) [RHEA:12248]
Member: glutamate racemase (EC 5.1.1.3). Genes: murI (RU97_GL000963, A0A1L8RI65)
  L-glutamate = D-glutamate [RHEA:12813]
Member: UDP-N-acetylmuramoyl-L-alanine--D-glutamate ligase (EC 6.3.2.9). Genes: murD (RU97_GL002506, A0A1L8RD77)
  UDP-N-acetyl-alpha-D-muramoyl-L-alanine + D-glutamate + ATP = UDP-N-acetyl-alpha-D-muramoyl-L-alanyl-D-glutamate + ADP + phosphate + H(+) [RHEA:16429]
Member: UDP-N-acetylglucosamine 1-carboxyvinyltransferase (EC 2.5.1.7). Genes: murA (RU97_GL001606, A0A1L8RGW0), murA (RU97_GL000317, A0A1L8RK43)
  phosphoenolpyruvate + UDP-N-acetyl-alpha-D-glucosamine = UDP-N-acetyl-3-O-(1-carboxyvinyl)-alpha-D-glucosamine + phosphate [RHEA:18681]
Member: phospho-N-acetylmuramoyl-pentapeptide-transferase (EC 2.7.8.13). Genes: mraY (RU97_GL002505, A0A1L8RDB1)
  UDP-N-acetyl-alpha-D-muramoyl-L-alanyl-gamma-D-glutamyl-L-lysyl-D-alanyl-D-alanine + di-trans,octa-cis-undecaprenyl phosphate = Mur2Ac(oyl-L-Ala-gamma-D-Glu-L-Lys-D-Ala-D-Ala)-di-trans,octa-cis-undecaprenyl diphosphate + UMP [RHEA:21920]
Member: undecaprenyldiphospho-muramoylpentapeptide beta-N-acetylglucosaminyltransferase (EC 2.4.1.227). Genes: murG (RU97_GL002507, A0A1L8RDB8)
  Mur2Ac(oyl-L-Ala-gamma-D-Glu-L-Lys-D-Ala-D-Ala)-di-trans,octa-cis-undecaprenyl diphosphate + UDP-N-acetyl-alpha-D-glucosamine = beta-D-GlcNAc-(1->4)-Mur2Ac(oyl-L-Ala-gamma-D-Glu-L-Lys-D-Ala-D-Ala)-di-trans,octa-cis-undecaprenyl diphosphate + UDP + H(+) [RHEA:23192]
Member: UDP-N-acetylmuramate--L-alanine ligase (EC 6.3.2.8). Genes: murC (RU97_GL000043, A0A1L8RJ59)
  UDP-N-acetyl-alpha-D-muramate + L-alanine + ATP = UDP-N-acetyl-alpha-D-muramoyl-L-alanine + ADP + phosphate + H(+) [RHEA:23372]
Member: UDP-N-acetylmuramoyl-tripeptide--D-alanyl-D-alanine ligase (EC 6.3.2.10). Genes: murF (RU97_GL002090, A0A1L8RE46)
  D-alanyl-D-alanine + UDP-N-acetyl-alpha-D-muramoyl-L-alanyl-gamma-D-glutamyl-meso-2,6-diaminopimelate + ATP = UDP-N-acetyl-alpha-D-muramoyl-L-alanyl-gamma-D-glutamyl-meso-2,6-diaminopimeloyl-D-alanyl-D-alanine + ADP + phosphate + H(+) [RHEA:28374]
  UDP-N-acetyl-alpha-D-muramoyl-L-alanyl-gamma-D-glutamyl-L-lysine + D-alanyl-D-alanine + ATP = UDP-N-acetyl-alpha-D-muramoyl-L-alanyl-gamma-D-glutamyl-L-lysyl-D-alanyl-D-alanine + ADP + phosphate + H(+) [RHEA:16085]
Member: lipid II isoglutaminyl synthase (glutamine-hydrolyzing) (EC 6.3.5.13); glutaminase (EC 3.5.1.2). Genes: gatD (RU97_GL002486, A0A1L8RD59)
  beta-D-GlcNAc-(1->4)-Mur2Ac(oyl-L-Ala-gamma-D-Glu-L-Lys-D-Ala-D-Ala)-di-trans,octa-cis-undecaprenyl diphosphate + L-glutamine + ATP + H2O = beta-D-GlcNAc-(1->4)-Mur2Ac(oyl-L-Ala-D-isoglutaminyl-L-Lys-D-Ala-D-Ala)-di-trans,octa-cis-undecaprenyl diphosphate + L-glutamate + ADP + phosphate + H(+) [RHEA:57928]
  L-glutamine + H2O = L-glutamate + NH4(+) [RHEA:15889]
Member: lipid II isoglutaminyl synthase (glutamine-hydrolyzing) (EC 6.3.5.13). Genes: murT (RU97_GL002487, A0A1L8RD95)
  beta-D-GlcNAc-(1->4)-Mur2Ac(oyl-L-Ala-gamma-D-Glu-L-Lys-D-Ala-D-Ala)-di-trans,octa-cis-undecaprenyl diphosphate + L-glutamine + ATP + H2O = beta-D-GlcNAc-(1->4)-Mur2Ac(oyl-L-Ala-D-isoglutaminyl-L-Lys-D-Ala-D-Ala)-di-trans,octa-cis-undecaprenyl diphosphate + L-glutamate + ADP + phosphate + H(+) [RHEA:57928]
  beta-D-GlcNAc-(1->4)-Mur2Ac(oyl-L-Ala-gamma-D-Glu-L-Lys-D-Ala-D-Ala)-di-trans,octa-cis-undecaprenyl diphosphate + ATP = beta-D-GlcNAc-(1->4)-Mur2Ac(oyl-L-Ala-gamma-D-O-P-Glu-L-Lys-D-Ala-D-Ala)-di-trans,octa-cis-undecaprenyl diphosphate + ADP [RHEA:59488]
  beta-D-GlcNAc-(1->4)-Mur2Ac(oyl-L-Ala-gamma-D-O-P-Glu-L-Lys-D-Ala-D-Ala)-di-trans,octa-cis-undecaprenyl diphosphate + NH4(+) = beta-D-GlcNAc-(1->4)-Mur2Ac(oyl-L-Ala-D-isoglutaminyl-L-Lys-D-Ala-D-Ala)-di-trans,octa-cis-undecaprenyl diphosphate + phosphate + H(+) [RHEA:57932]
Other members. Genes: murE (RU97_GL002346, A0A1L8RDD9), RU97_GL002328 (A0A1L8REZ1), RU97_GL000463 (A0A1L8RKC5)

Pathway: peptidoglycan biosynthesis (cell wall biogenesis) in Enterococcus canis.
